Organism: Eragrostis curvula
Source: MapMan bin assignment (PLAZA 5.0)

Subunit d (3):
EJB05_12963, EJB05_48681, EJB05_55345

Subunit g (4):
EJB05_16260, EJB05_16264, EJB05_17159, EJB05_36684

Subunit ATP6 (2):
EJB05_14928, EJB05_56843

MapMan bin: Cellular respiration > oxidative phosphorylation > ATP synthase complex > membrane MF0 subcomplex
Identifier: 2.4.6.1
Parent bin: Cellular respiration > oxidative phosphorylation > ATP synthase complex
Child terms with annotated genes: Cellular respiration > oxidative phosphorylation > ATP synthase complex > membrane MF0 subcomplex > subunit d (3); Cellular respiration > oxidative phosphorylation > ATP synthase complex > membrane MF0 subcomplex > subunit g (4); Cellular respiration > oxidative phosphorylation > ATP synthase complex > membrane MF0 subcomplex > subunit ATP6 (2)
